Organism: Actinidia chinensis
Source: MapMan bin assignment (PLAZA 5.0)

Genes assigned to this bin (2):
- Actinidia18027
- Actinidia20541

MapMan bin: RNA biosynthesis > RNA polymerase II-dependent transcription > transcription elongation > regulatory protein (MINIYO)
Identifier: 15.3.5.5
Parent bin: RNA biosynthesis > RNA polymerase II-dependent transcription > transcription elongation
